A KEGG organism pathway
Organism: Brenneria izadpanahii (Prokaryotes > Bacteria > Enterobacteria > Brenneria)
Genes are placed on KEGG's reference pathway by orthology. The organism may not use every step.

Reactions:
5-Oxopentanoate <=> Glutarate. 5-Oxopentanoate + NAD+ + H2O <=> Glutarate + NADH + H+ (R02401, EC 1.2.1.20). Catalysed by succinate-semialdehyde dehydrogenase / glutarate-semialdehyde dehydrogenase: HC231_10120, HC231_11550.
Crotonoyl-CoA => (S)-3-Hydroxybutanoyl-CoA. (S)-3-Hydroxybutanoyl-CoA <=> Crotonoyl-CoA + H2O (R03026, EC 4.2.1.17). Catalysed by 3-hydroxyacyl-CoA dehydrogenase / enoyl-CoA hydratase / 3-hydroxybutyryl-CoA epimerase: fadJ (HC231_06970).
(S)-3-Hydroxybutanoyl-CoA <=> Acetoacetyl-CoA. (S)-3-Hydroxybutanoyl-CoA + NAD+ <=> Acetoacetyl-CoA + NADH + H+ (R01975, EC 1.1.1.35). Catalysed by 3-hydroxyacyl-CoA dehydrogenase / enoyl-CoA hydratase / 3-hydroxybutyryl-CoA epimerase: fadJ.
Acetoacetyl-CoA => Acetyl-CoA. 2 Acetyl-CoA <=> CoA + Acetoacetyl-CoA (R00238, EC 2.3.1.9). Catalysed by acetyl-CoA C-acetyltransferase: HC231_14515, HC231_14805, HC231_14830.
L-Lysine <=> D-Lysine (R00460, EC 5.1.1.10). Catalysed by amino-acid racemase: HC231_16865.
Delta1-Piperideine-2-carboxylate => L-Pipecolate. L-Pipecolate + NADP+ <=> Delta1-Piperideine-2-carboxylate + NADPH + H+ (R02203, EC 1.5.1.1). Catalysed by 1-piperideine-2-carboxylate/1-pyrroline-2-carboxylate reductase [NAD(P)H]: HC231_23665.
(R)-2-Hydroxyglutarate <=> 2-Oxoglutarate (R13036, EC 1.1.-.-). Catalysed by (R)-2-hydroxyglutarate dehydrogenase: HC231_13235.
[Dihydrolipoyllysine-residue succinyltransferase] S-glutaryldihydrolipoyllysine => Glutaryl-CoA. Glutaryl-CoA + Enzyme N6-(dihydrolipoyl)lysine <=> CoA + [Dihydrolipoyllysine-residue succinyltransferase] S-glutaryldihydrolipoyllysine (R02571, EC 2.3.1.61). Catalysed by 2-oxoglutarate dehydrogenase E2 component (dihydrolipoamide succinyltransferase): odhB (HC231_16520).
Enzyme N6-(dihydrolipoyl)lysine => Enzyme N6-(lipoyl)lysine. Enzyme N6-(dihydrolipoyl)lysine + NAD+ <=> Enzyme N6-(lipoyl)lysine + NADH + H+ (R07618, EC 1.8.1.4). Catalysed by dihydrolipoyl dehydrogenase: lpdA (HC231_03745).
Cadaverine => 5-Aminopentanal. Cadaverine + 2-Oxoglutarate <=> 5-Aminopentanal + L-Glutamate (R12214, EC 2.6.1.82). Catalysed by putrescine aminotransferase: ygjG (HC231_15050).
5-Aminopentanal => 5-Aminopentanoate. 5-Aminopentanal + NAD+ + H2O <=> 5-Aminopentanoate + NADH + H+ (R12215, EC 1.2.1.19). Catalysed by aminobutyraldehyde dehydrogenase: patD (HC231_15055).
(S)-5-Amino-3-oxohexanoic acid => Acetoacetate + L-3-Aminobutyryl-CoA. (S)-5-Amino-3-oxohexanoic acid + Acetyl-CoA <=> L-3-Aminobutyryl-CoA + Acetoacetate (R10564, EC 2.3.1.247). Catalysed by 3-keto-5-aminohexanoate cleavage enzyme: HC231_14835.
Acetoacetate + Butanoyl-CoA => Acetoacetyl-CoA. Butanoyl-CoA + Acetoacetate <=> Butanoic acid + Acetoacetyl-CoA (R01365, EC 2.8.3.9). Catalysed by acetate CoA/acetoacetate CoA-transferase alpha subunit: HC231_14825.
D-Lysine <=> 6-Amino-2-oxohexanoate. D-Lysine + 2-Oxo acid <=> 6-Amino-2-oxohexanoate + D-Amino acid (R02851, EC 2.6.1.21). Catalysed by D-alanine transaminase: HC231_06815.
D-Lysine => Cadaverine. D-Lysine <=> Cadaverine + CO2 (R12305, EC 4.1.1.116). Catalysed by D-ornithine/D-lysine decarboxylase: lysA (HC231_15555).
Delta1-Piperideine-2-carboxylate => L-Pipecolate. L-Pipecolate + NAD+ <=> Delta1-Piperideine-2-carboxylate + NADH + H+ (R02201, EC 1.5.1.1). Catalysed by 1-piperideine-2-carboxylate/1-pyrroline-2-carboxylate reductase [NAD(P)H]: HC231_23665.
L-Hydroxylysine => 5-Phosphooxy-L-lysine. GTP + L-Hydroxylysine <=> GDP + 5-Phosphooxy-L-lysine (R03378, EC 2.7.1.81). Catalysed by hydroxylysine kinase: HC231_14875.

The pathway described above: Lysine degradation - Brenneria izadpanahii
KEGG pathway biz00310
Class: Metabolism > Amino acid metabolism
